Shewanella oneidensis MR-1: enzymatic reactions outside pathways, no EC number

Source: SONE211586Cyc

Reactions:
- a [protein]-L-histidine + 2,3-diphospho-D-glycerate <=> a [protein]-Nπ-phospho-L-histidine + 3-phospho-D-glycerate (RXN-15511)
   enzyme: 2,3-bisphosphoglycerate-independent phosphoglycerate mutase, encoded by gpmA (SO_0049); located in cytosol
- a [protein]-Nπ-phospho-L-histidine + 2-or-3 phospho-D-glycerate <=> a [protein]-L-histidine + 2,3-diphospho-D-glycerate (RXN-15512)
   enzyme: 2,3-bisphosphoglycerate-independent phosphoglycerate mutase, encoded by gpmA (SO_0049); located in cytosol
- a supercoiled duplex DNA + ATP + H2O <=> a single stranded DNA + ADP + phosphate (EC 5.6.2; RXN0-4261)
   enzyme: helicase, encoded by SO_2744; located in cytosol
   enzyme: ATP-dependent DNA helicase RecQ, encoded by recQ (SO_4241); located in cytosol
   enzyme: helicase, encoded by SO_1408; located in inner membrane
   enzyme: ATP-dependent DNA helicase Rep, encoded by rep (SO_4325); located in cytosol
   enzyme: helicase/SNF2 family domain protein, encoded by SO_1651; located in inner membrane
   enzyme: ATP-dependent DNA helicase RecG, encoded by recG (SO_4364); located in cytosol
   enzyme: replicative DNA helicase DnaB, encoded by dnaB (SO_3917); located in cytosol
   enzyme: ATP-dependent DNA helicase RecQ family, encoded by SO_2380; located in cytosol
- carbamoyl phosphate + ATP + H2O => diphosphate + O-carbamoyladenylate + phosphate (RXN-14552)
   enzyme: NiFe hydrogenase maturation protein HypF, encoded by hypF (SO_2094)
- D-threo-isocitrate + NADP+ <=> oxalosuccinate + NADPH + H+ (EC 1.1.1; RXN-9951)
   enzyme: isocitrate dehydrogenase NADP-dependent Icd, encoded by icd (SO_2629); located in cytosol
- oxalosuccinate + H+ <=> 2-oxoglutarate + CO2 (EC 4.1.1; RXN-8642)
   enzyme: isocitrate dehydrogenase NADP-dependent Icd, encoded by icd (SO_2629); located in cytosol
- O-carbamoyladenylate + a HypE [NiFe]-hydrogenase maturation protein => a [HypE hydrogenase maturation protein]-S-carbamoyl-L-cysteine + AMP + H+ (RXN-15915)
   enzyme: NiFe hydrogenase maturation protein HypF, encoded by hypF (SO_2094)
- XMP + ammonium + ATP => GMP + AMP + diphosphate + 2 H+ (EC 6.3.4.1; GMP-SYN-NH3-RXN)
   enzyme: GMP synthase (glutamine-hydrolysing) GuaA, encoded by guaA (SO_3292); located in cytosol
   enzyme: glutamine amidotransferase class II, encoded by SO_2535; located in cytosol
- 3-[(3'-methylthio)propyl]malate + NAD+ <=> 3-isopropyl-6-(methylthio)-2-oxohexanoate + NADH + H+ (RXN-18208)
   enzyme: 3-isopropylmalate dehydrogenase LeuB, encoded by leuB (SO_4235); located in cytosol
- D-ribose 5-phosphate + D-glyceraldehyde 3-phosphate + ammonium => H+ + pyridoxal 5'-phosphate + 4 H2O + phosphate (RXN-12590)
   enzyme: pyridoxal phosphate synthase PdxJ, encoded by pdxJ (SO_1351); located in cytosol
- 3-[(4'-methylthio)butyl]malate + NAD+ <=> 3-isopropyl-7-(methylthio)-2-oxoheptanoate + NADH + H+ (RXN-18206)
   enzyme: 3-isopropylmalate dehydrogenase LeuB, encoded by leuB (SO_4235); located in cytosol
- ATP + UTP + ammonium => ADP + phosphate + CTP + 2 H+ (RXN-14325)
   enzyme: CTP synthase PyrG, encoded by pyrG (SO_3441); located in cytosol
- 3-[(5'-methylthio)pentyl]malate + NAD+ <=> 3-isopropyl-8-(methylthio)-2-oxooctanoate + NADH + H+ (RXN-18204)
   enzyme: 3-isopropylmalate dehydrogenase LeuB, encoded by leuB (SO_4235); located in cytosol
- S-adenosyl-L-methionine + a non-methylated ribosomal protein L11 => a methylated ribosomal protein L11 + S-adenosyl-L-homocysteine (RXN0-5419)
   enzyme: ribosomal protein L11 methyltransferase PrmA, encoded by prmA (SO_0395); located in cytosol
- NAD+ + a [DNA ligase]-L-lysine => a [DNA ligase]-N6-(5'-adenylyl)-L-lysine + β-nicotinamide D-ribonucleotide + 2 H+ (RXN-17920)
   enzyme: DNA ligase ATP-dependent, encoded by SO_2204; located in inner membrane
   enzyme: DNA ligase NAD-dependent LigA, encoded by ligA (SO_2896); located in cytosol
- a [DNA ligase]-N6-(5'-adenylyl)-L-lysine + a 5'-phospho-[DNA] + 2 H+ => an adenosine-5'-diphospho-5'-[DNA] + a [DNA ligase]-L-lysine (RXN-17918)
   enzyme: DNA ligase ATP-dependent, encoded by SO_2204; located in inner membrane
   enzyme: DNA ligase NAD-dependent LigA, encoded by ligA (SO_2896); located in cytosol
- 3-[(6'-methylthio)hexyl]malate + NAD+ <=> 3-isopropyl-9-(methylthio)-2-oxononanoate + NADH + H+ (RXN-18202)
   enzyme: 3-isopropylmalate dehydrogenase LeuB, encoded by leuB (SO_4235); located in cytosol
- (S)-1-pyrroline-5-carboxylate + NAD+ + 2 H2O => H+ + L-glutamate + NADH (EC 1.5.1; PYRROLINECARBDEHYDROG-RXN)
   enzyme: bifunctional proline dehydrogenase/delta-1-pyrroline-5-carboxylate dehydrogenase PutA, encoded by putA (SO_3774); located in cytosol
- an adenosine-5'-diphospho-5'-[DNA] + a [DNA]-3'-hydroxyl => a deoxyribonucleic acid + AMP + H+ (RXN-17919)
   enzyme: DNA ligase ATP-dependent, encoded by SO_2204; located in inner membrane
   enzyme: DNA ligase NAD-dependent LigA, encoded by ligA (SO_2896); located in cytosol
- peptidoglycan tetrapeptide, glycan chain 1 + peptidoglycan tetrapeptide, glycan chain 2 <=> peptidoglycan DAP-DAP crosslink + D-alanine + H+ (RXN0-5402)
   enzyme: LD-transpeptidase ErfK/YbiS/YcfS/YnhG family, encoded by SO_2183
   enzyme: LD-transpeptidase YbiS, encoded by ybiS (SO_3748)
- 3-[(7'-methylthio)heptyl]malate + NAD+ <=> 3-isopropyl-10-(methylthio)-2-oxodecanoate + NADH + H+ (RXN-18200)
   enzyme: 3-isopropylmalate dehydrogenase LeuB, encoded by leuB (SO_4235); located in cytosol
- 3-ethylmalate + NAD+ <=> 3-ethyl-2-oxosuccinate + NADH + H+ (RXN-18210)
   enzyme: 3-isopropylmalate dehydrogenase LeuB, encoded by leuB (SO_4235); located in cytosol
- 3-mercaptopyruvate + a [3-mercaptopyruvate sulfurtransferase]-L-cysteine => a [3-mercaptopyruvate sulfurtransferase]-S-sulfanyl-L-cysteine + pyruvate (RXN-18702)
   enzyme: mercaptopyruvate sulfurtransferase SseA, encoded by sseA (SO_1261); located in cytosol
- an [L-cysteine desulfurase]-S-sulfanyl-L-cysteine + a [ThiI sulfur-carrier protein]-L-cysteine => an [L-cysteine desulfurase]-L-cysteine + a [ThiI sulfur-carrier protein]-S-sulfanyl-L-cysteine (RXN-14382)
   enzyme: cysteine desulfurase IscS, encoded by iscS (SO_2264); located in cytosol
   enzyme: cysteine desulfurase SufS, encoded by sufS (SO_3789); located in cytosol
- H+ + pyruvate + thiamine diphosphate => 2-(α-hydroxyethyl)thiamine diphosphate + CO2 (RXN-12583)
   enzyme: pyruvate dehydrogenase E1 component AceE, encoded by aceE (SO_0424); located in cytosol
- 2-(α-hydroxyethyl)thiamine diphosphate + a [pyruvate dehydrogenase E2 protein] N6-lipoyl-L-lysine => a [pyruvate dehydrogenase E2 protein] N6-S-acetyldihydrolipoyl-L-lysine + thiamine diphosphate (RXN-12508)
   enzyme: pyruvate dehydrogenase E1 component AceE, encoded by aceE (SO_0424); located in cytosol
- a [3-mercaptopyruvate sulfurtransferase]-S-sulfanyl-L-cysteine + a reduced thioredoxin => a [3-mercaptopyruvate sulfurtransferase]-L-cysteine + hydrogen sulfide + an oxidized thioredoxin (RXN-18703)
   enzyme: mercaptopyruvate sulfurtransferase SseA, encoded by sseA (SO_1261); located in cytosol
- ATP + a [DNA ligase]-L-lysine => a [DNA ligase]-N6-(5'-adenylyl)-L-lysine + diphosphate + H+ (RXN-17917)
   enzyme: DNA ligase ATP-dependent, encoded by SO_2204; located in inner membrane
- a phosphorylated phosphoglucomutase + α-D-glucopyranose 1-phosphate => α-glucose 1,6-bisphosphate + a phosphoglucomutase (RXN-16997)
   enzyme: phosphoglucomutase alpha-D-glucose phosphate-specific Pgm, encoded by pgm (SO_2336)
   enzyme: phosphoglucomutase/phosphomannomutase family protein, encoded by SO_1755; located in cytosol
- maltohexaose + maltose => maltoheptaose + D-glucopyranose (MALTODEG-RXN)
   enzyme: 4-alpha-glucanotransferase MalQ, encoded by malQ (SO_1493); located in cytosol
- α-glucose 1,6-bisphosphate + a phosphoglucomutase => D-glucopyranose 6-phosphate + a phosphorylated phosphoglucomutase (RXN-16998)
   enzyme: phosphoglucomutase alpha-D-glucose phosphate-specific Pgm, encoded by pgm (SO_2336)
   enzyme: phosphoglucomutase/phosphomannomutase family protein, encoded by SO_1755; located in cytosol
- hydrogencarbonate + ATP => carboxyphosphate + ADP (RXN-16909)
   enzyme: carbamoyl-phosphate synthase small subunit CarA, encoded by carA (SO_1141); located in cytosol
   enzyme: carbamoyl-phosphate synthase large subunit CarB, encoded by carB (SO_1142)
- carboxyphosphate + ammonium => carbamate + phosphate + 2 H+ (RXN-16910)
   enzyme: carbamoyl-phosphate synthase small subunit CarA, encoded by carA (SO_1141); located in cytosol
   enzyme: carbamoyl-phosphate synthase large subunit CarB, encoded by carB (SO_1142)
- a phosphorylated phosphoglucosamine mutase + D-glucosamine 6-phosphate => glucosamine 1,6-diphosphate + a phosphoglucosamine mutase (RXN-16424)
   enzyme: phosphoglucosamine mutase GlmM, encoded by glmM (SO_1199); located in cytosol
- an apo-[FeFe] hydrogenase subunit <=> an active [FeFe] hydrogenase subunit (RXN-13833)
   enzyme: Fe hydrogenase assembly protein HydX, encoded by hydX (SO_3924); located in inner membrane
- S-adenosyl-L-methionine + a sulfurated [sulfur carrier] + dethiobiotin + 2 reduced [2Fe-2S] ferredoxin + H+ => an unsulfurated [sulfur carrier] + 9-mercaptodethiobiotin + 5'-deoxyadenosine + L-methionine + 2 oxidized [2Fe-2S] ferredoxin (RXN-17472)
   enzyme: biotin synthase BioB, encoded by bioB (SO_2740); located in cytosol
- S-adenosyl-L-methionine + 9-mercaptodethiobiotin => biotin + 5'-deoxyadenosine + L-methionine + H+ (RXN-17473)
   enzyme: biotin synthase BioB, encoded by bioB (SO_2740); located in cytosol
- phosphoribulosylformimino-AICAR-phosphate + ammonium => D-erythro-imidazole-glycerol-phosphate + 5-amino-1-(5-phospho-D-ribosyl)imidazole-4-carboxamide + H2O + H+ (RXN-17900)
   enzyme: imidazole glycerol phosphate synthase glutamine amidotransferase subunit HisH, encoded by hisH (SO_2070); located in cytosol
- glucosamine 1,6-diphosphate + a phosphoglucosamine mutase => D-glucosamine 1-phosphate + a phosphorylated phosphoglucosamine mutase (RXN0-7139)
   enzyme: phosphoglucosamine mutase GlmM, encoded by glmM (SO_1199); located in cytosol
- L-glutamate + 2 oxidized ferredoxin [iron-sulfur] cluster + H2O => ammonium + 2-oxoglutarate + 2 reduced ferredoxin [iron-sulfur] cluster + 2 H+ (RXN-12878)
   enzyme: ferredoxin-dependent glutamate synthase GlsF, encoded by glsF (SO_0750); located in cytosol
- L-selenocystathionine => 2-aminoprop-2-enoate + seleno-L-homocysteine + H+ (RXN-15137)
   enzyme: cystathionine beta-lyase MetC, encoded by metC (SO_2191); located in cytosol
- phosphoenolpyruvate + a [PTS enzyme I]-L-histidine => pyruvate + a [PTS enzyme I]-Nπ-phospho-L-histidine (RXN-17354)
   enzyme: phosphotransferase system (PTS) enzyme I PtsP, encoded by ptsP (SO_1332); located in inner membrane
   enzyme: phosphotransferase system (PTS) phosphoenolpyruvate-protein phosphotransferase PtsI, encoded by ptsI (SO_2237); located in cytosol
- a [protein]-L-histidine + 2,3-diphospho-D-glycerate <=> a [protein]-Nπ-phospho-L-histidine + 2-or-3 phospho-D-glycerate (RXN-15509)
   enzyme: 2,3-bisphosphoglycerate-independent phosphoglycerate mutase, encoded by gpmA (SO_0049); located in cytosol
- a [PTS enzyme I]-Nπ-phospho-L-histidine + an [HPr]-L-histidine => a [PTS enzyme I]-L-histidine + an [HPr protein]-Nπ-phospho-L-histidine (RXN-17355)
   enzyme: phosphotransferase system (PTS) enzyme I PtsP, encoded by ptsP (SO_1332); located in inner membrane
   enzyme: phosphotransferase system (PTS) phosphoenolpyruvate-protein phosphotransferase PtsI, encoded by ptsI (SO_2237); located in cytosol
- a [protein]-Nπ-phospho-L-histidine + 2-phospho-D-glycerate <=> a [protein]-L-histidine + 2,3-diphospho-D-glycerate (RXN-15510)
   enzyme: 2,3-bisphosphoglycerate-independent phosphoglycerate mutase, encoded by gpmA (SO_0049); located in cytosol
